MapMan bin: Protein homeostasis > ubiquitin-proteasome system > ubiquitin-fold protein deconjugation > ubiquitin deconjugation > OTU deubiquitinase activities > deubiquitinase (OTU5)
Species: Coffea canephora
Database: MapMan bin assignment (PLAZA 5.0)
Identifier: 19.2.3.1.2.4
Parent bin: Protein homeostasis > ubiquitin-proteasome system > ubiquitin-fold protein deconjugation > ubiquitin deconjugation > OTU deubiquitinase activities

Genes assigned to this bin (1):
- Cc07_g16220
